Heme O biosynthesis in Mesorhizobium helmanticense

Class: Porphyrin-containing compound metabolism. Proteins placed by automatic annotation (unreviewed entries).

Sub-pathway: heme O from protoheme
Step 1 of 1: heme o synthase (EC 2.5.1.141). Genes: ctaB (C9427_15670, A0A2T4IV78), ctaB (C9427_05155, A0A2T4J118)
  heme b + (2E,6E)-farnesyl diphosphate + H2O = Fe(II)-heme o + diphosphate [RHEA:28070]
